One subsystem of AGORA2 Vibrio cholerae A1552, a genome-scale metabolic model of Vibrio cholerae A1552, version 2.01: 24 reactions and 22 genes.

- (R)-2,3-Dihydroxy-3-methylpentanoate + Nicotinamide adenine dinucleotide phosphate <=> (R)-3-Hydroxy-3-methyl-2-oxopentanoate + proton + Nicotinamide adenine dinucleotide phosphate - reduced in the cytosol. (R)-2,3-Dihydroxy-3-methylpentanoate:NADP+ oxidoreductase (EC 1.1.1.86), encoded by C1H56_RS14020. MetaNetX MNXR83171.
- (S)-2-Aceto-2-hydroxybutanoate <=> (R)-3-Hydroxy-3-methyl-2-oxopentanoate in the cytosol. (S)-2-Aceto-2-hydroxybutanoate isomerase (EC 1.1.1.86, 5.4.99.3), encoded by C1H56_RS14020. MetaNetX MNXR76597.
- (R)-2,3-Dihydroxy-3-methylbutanoate => 3-methyl-2-oxobutanoate + Water in the cytosol. dihydroxy-acid dehydratase (2,3-dihydroxy-3-methylbutanoate) (EC 4.2.1.9), encoded by C1H56_RS00095. MetaNetX MNXR68691.
- 3-Carboxy-3-hydroxy-4-methylpentanoate + Coenzyme A + proton <=> 3-methyl-2-oxobutanoate + Acetyl-CoA + Water in the cytosol. 3-methyl-2-oxobutanoate synthase (EC 2.3.3.13, 4.1.3.12), encoded by C1H56_RS11385. MetaNetX MNXR3135.
- 2-Oxoglutarate + L-valine <=> 3-methyl-2-oxobutanoate + L-glutamate in the cytosol. Valine Transaminase (EC 2.6.1.42, 2.6.1.6), encoded by C1H56_RS00100. KEGG R01214; MetaNetX MNXR96230.
- Pyruvate + L-valine <=> 3-methyl-2-oxobutanoate + L-alanine in the cytosol. Valine-pyruvate aminotransferase, reversible (EC 2.6.1.66), encoded by C1H56_RS00040. MetaNetX MNXR5342.
- 2-Oxoglutarate + L-isoleucine <=> 3-methyl-2-oxopentanoate + L-glutamate in the cytosol. Isoleucine Transaminase (EC 2.6.1.42), encoded by C1H56_RS00100. Rhea 24804; KEGG R02199; MetaNetX MNXR96228.
- 3-methyl-2-oxopentanoate + Coenzyme A + Nicotinamide adenine dinucleotide => 2-methylbutanoyl-CoA(4-) + Carbon dioxide + Nicotinamide adenine dinucleotide - reduced in the cytosol. 2-oxoisovalerate dehydrogenase (acylating; 3-methyl-2-oxopentanoate) (EC 1.2.1.25), no gene assigned. MetaNetX MNXR79602.
- 2 2-methylbutanoyl-CoA(4-) + O2 => 2 2-methylcrotonoyl-CoA(4-) + 2 Water in the cytosol. (S)-2-methylbutanoyl-CoA:oxygen 2,3-oxidoreductase (EC 1.3.8.1), encoded by C1H56_RS10155 or C1H56_RS07730. MetaNetX MNXR79601.
- 2-Oxoglutarate + L-leucine <=> 4-methyl-2-oxopentanoate + L-glutamate in the cytosol. Leucine Transaminase (EC 2.6.1.42, 2.6.1.6, 2.6.1.67), encoded by C1H56_RS00100. Rhea 18324; KEGG R01090; MetaNetX MNXR96229.
- 4-methyl-2-oxopentanoate + Coenzyme A + Nicotinamide adenine dinucleotide <=> Carbon dioxide + Isovaleryl-CoA + Nicotinamide adenine dinucleotide - reduced in the cytosol. 2-oxoisovalerate dehydrogenase (acylating; 4-methyl-2-oxopentaoate) (EC 1.2.1.25), no gene assigned. MetaNetX MNXR3955.
- (R)-2,3-Dihydroxy-3-methylpentanoate => 3-methyl-2-oxopentanoate + Water in the cytosol. Dihydroxy-acid dehydratase (2,3-dihydroxy-3-methylpentanoate) (EC 4.2.1.9), encoded by C1H56_RS00095. MetaNetX MNXR79704.
- 3-hydroxy-2-methylpropanoate + Nicotinamide adenine dinucleotide => 2-methyl-3-oxopropanoate + proton + Nicotinamide adenine dinucleotide - reduced in the cytosol. 3 hydroxyisobutyrate dehydrogenase (EC 1.1.1.31), encoded by C1H56_RS14250 or (C1H56_RS14085 or C1H56_RS04030). MetaNetX MNXR2960.
- 3-Carboxy-2-hydroxy-4-methylpentanoate + Nicotinamide adenine dinucleotide <=> 3-Carboxy-4-methyl-2-oxopentanoate + proton + Nicotinamide adenine dinucleotide - reduced in the cytosol. 3-isopropylmalate dehydrogenase (EC 1.1.1.85), encoded by C1H56_RS11390. MetaNetX MNXR3132.
- 3-Carboxy-2-hydroxy-4-methylpentanoate <=> 2-Isopropylmaleate + Water in the cytosol. 3-isopropylmalate dehydratase (EC 4.2.1.33), encoded by C1H56_RS11400 or C1H56_RS11395 or (C1H56_RS11395 and C1H56_RS11400). MetaNetX MNXR3134.
- 2-Isopropylmaleate + Water <=> 3-Carboxy-3-hydroxy-4-methylpentanoate in the cytosol. 2-isopropylmalate hydratase (EC 4.2.1.33), encoded by C1H56_RS11400 or C1H56_RS11395 or (C1H56_RS11400 and C1H56_RS11395). MetaNetX MNXR3133.
- (R)-2,3-Dihydroxy-3-methylbutanoate + Nicotinamide adenine dinucleotide phosphate <=> (S)-2-Acetolactate + proton + Nicotinamide adenine dinucleotide phosphate - reduced in the cytosol. ketol-acid reductoisomerase (2,3-dihydroxy-3-methylbutanoate) (EC 1.1.1.86), encoded by C1H56_RS14020. MetaNetX MNXR69294.
- (S)-2-Acetolactate + Thiamine diphosphate <=> Hydroxy ethyl Thiamin diphosphate + Pyruvate in the cytosol. 2-Acetolactate pyruvate-lyase (carboxylating) (EC 2.2.1.6), encoded by ((C1H56_RS00105 or C1H56_RS11350) and (C1H56_RS00110 or C1H56_RS11355)) or C1H56_RS06965. MetaNetX MNXR70454.
- 2-Oxobutanoate + Hydroxy ethyl Thiamin diphosphate <=> (S)-2-Aceto-2-hydroxybutanoate + Thiamine diphosphate in the cytosol. (S)-2-Aceto-2-hydroxybutanoate pyruvate-lyase (carboxylating) (EC 2.2.1.6), encoded by (C1H56_RS00110 or C1H56_RS11355) and (C1H56_RS11350 or C1H56_RS00105). MetaNetX MNXR79679.
- proton + Pyruvate + Thiamine diphosphate => Carbon dioxide + Hydroxy ethyl Thiamin diphosphate in the cytosol. pyruvatethiamin diphosphate acetaldehydetransferase (EC 2.2.1.6), encoded by ((C1H56_RS11350 or C1H56_RS00105) and (C1H56_RS11355 or C1H56_RS00110)) or C1H56_RS06965 or C1H56_RS11010. MetaNetX MNXR73600.
- S-Acetyldihydrolipoamide + Thiamine diphosphate => Hydroxy ethyl Thiamin diphosphate + lipoamide in the cytosol. Lipoamide synthase (EC 1.2.4.1), encoded by C1H56_RS11010. MetaNetX MNXR79609.
- (S)-2-Acetolactate <=> 2-Oxo-3-hydroxyisovalerate in the cytosol. (S)-2-Acetolactate isomerase (EC 5.4.99.3, 1.1.1.86), encoded by C1H56_RS14020. MetaNetX MNXR74397.
- (R)-2,3-Dihydroxy-3-methylbutanoate + Nicotinamide adenine dinucleotide phosphate <=> 2-Oxo-3-hydroxyisovalerate + proton + Nicotinamide adenine dinucleotide phosphate - reduced in the cytosol. ketol-acid reductoisomerase (2,3-dihydroxy-3-methylbutanoate) (EC 1.1.1.86), encoded by C1H56_RS14020. MetaNetX MNXR74267.
- 2-methylacetoacetyl-CoA(4-) + Coenzyme A => Acetyl-CoA + Propanoyl-CoA in the cytosol. 2-Methylacetyl-CoA thiolase (EC 2.3.1.16), encoded by C1H56_RS17770 or C1H56_RS04025 or C1H56_RS14090. MetaNetX MNXR342.

Genes: C1H56_RS14020, C1H56_RS11385, C1H56_RS00110, C1H56_RS11355, C1H56_RS11350, C1H56_RS00105, C1H56_RS06965, C1H56_RS11010, C1H56_RS10155, C1H56_RS07730, C1H56_RS00095, C1H56_RS14250, C1H56_RS14085, C1H56_RS04030, C1H56_RS00100, C1H56_RS11390, C1H56_RS11400, C1H56_RS11395, C1H56_RS17770, C1H56_RS04025, C1H56_RS14090, C1H56_RS00040

Subsystem: Valine, leucine, and isoleucine metabolism